A KEGG organism pathway
Organism: Mucilaginibacter robiniae (Prokaryotes > Bacteria > Bacteroidota > Mucilaginibacter)
Derived from the reference map by orthology, which does not show that the pathway is active here.

[Reactions]
- Phenylpyruvate <=> L-Phenylalanine. L-Phenylalanine + 2-Oxoglutarate <=> Phenylpyruvate + L-Glutamate (R00694, EC 2.6.1.1, 2.6.1.9). Catalysed by aspartate aminotransferase: HH214_16465, HH214_19020, HH214_06735; histidinol-phosphate aminotransferase: hisC (HH214_20110).
- 2-Phenylacetamide => Phenylacetic acid. 2-Phenylacetamide + H2O <=> Phenylacetic acid + Ammonia (R02540, EC 3.5.1.4). Catalysed by amidase: HH214_01525.

This pathway is Phenylalanine metabolism - Mucilaginibacter robiniae.
KEGG pathway mrob00360
Class: Metabolism > Amino acid metabolism
